Organism: Flexivirga caeni. Proteins placed by automatic annotation (unreviewed entries).

Member: purine-nucleoside phosphorylase (EC 2.4.2.1). Genes: EFY87_06330 (A0A3M9ME80)
  a purine D-ribonucleoside + phosphate = a purine nucleobase + alpha-D-ribose 1-phosphate [RHEA:19805]
Member: purine-nucleoside phosphorylase (EC 2.4.2.1). Genes: EFY87_09215 (A0A3M9M9C9)
  a purine 2'-deoxy-D-ribonucleoside + phosphate = a purine nucleobase + 2-deoxy-alpha-D-ribose 1-phosphate [RHEA:36431]

Pathway: purine nucleoside salvage (purine metabolism) in Flexivirga caeni.
